A KEGG organism pathway
Organism: Rickettsia sp. MEAM1 (Bemisia tabaci) (Prokaryotes > Bacteria > Alphaproteobacteria > Rickettsia)
Genes are placed on KEGG's reference pathway by orthology. The organism may not use every step.
Only part of this genome's gene assignments is listed here.

[Reactions]
  L-Tyrosine => L-Tyrosyl-tRNA(Tyr). ATP + L-Tyrosine + tRNA(Tyr) <=> AMP + Diphosphate + L-Tyrosyl-tRNA(Tyr) (R02918, EC 6.1.1.1). Catalysed by tyrosyl-tRNA synthetase: BA173_07025.
  L-Alanine => L-Alanyl-tRNA. ATP + L-Alanine + tRNA(Ala) <=> AMP + Diphosphate + L-Alanyl-tRNA (R03038, EC 6.1.1.7). Catalysed by alanyl-tRNA synthetase: BA173_02570.
  L-Arginine => L-Arginyl-tRNA(Arg). ATP + L-Arginine + tRNA(Arg) <=> AMP + Diphosphate + L-Arginyl-tRNA(Arg) (R03646, EC 6.1.1.19). Catalysed by arginyl-tRNA synthetase: BA173_01565.
  L-Asparaginyl-tRNA(Asn) => L-Aspartyl-tRNA(Asn). L-Asparaginyl-tRNA(Asn) + L-Glutamate + Orthophosphate + ADP <=> L-Aspartyl-tRNA(Asn) + L-Glutamine + ATP + H2O (R04212, EC 6.3.5.6). Catalysed by aspartyl-tRNA(Asn)/glutamyl-tRNA(Gln) amidotransferase subunit A: gatA (BA173_04990); aspartyl-tRNA(Asn)/glutamyl-tRNA(Gln) amidotransferase subunit B: gatB (BA173_04985); aspartyl-tRNA(Asn)/glutamyl-tRNA(Gln) amidotransferase subunit C: BA173_04995.
  L-Cysteine => L-Cysteinyl-tRNA(Cys). ATP + L-Cysteine + tRNA(Cys) <=> AMP + Diphosphate + L-Cysteinyl-tRNA(Cys) (R03650, EC 6.1.1.16). Catalysed by cysteinyl-tRNA synthetase: BA173_02610.
  Glutaminyl-tRNA => L-Glutamyl-tRNA(Gln). Glutaminyl-tRNA + L-Glutamate + Orthophosphate + ADP <=> L-Glutamyl-tRNA(Gln) + L-Glutamine + ATP + H2O (R03905, EC 6.3.5.7). Catalysed by aspartyl-tRNA(Asn)/glutamyl-tRNA(Gln) amidotransferase subunit A: gatA; aspartyl-tRNA(Asn)/glutamyl-tRNA(Gln) amidotransferase subunit B: gatB; aspartyl-tRNA(Asn)/glutamyl-tRNA(Gln) amidotransferase subunit C: BA173_04995.
  Glycine => Glycyl-tRNA(Gly). ATP + Glycine + tRNA(Gly) <=> AMP + Diphosphate + Glycyl-tRNA(Gly) (R03654, EC 6.1.1.14). Catalysed by glycyl-tRNA synthetase alpha chain: BA173_03805; glycyl-tRNA synthetase beta chain: BA173_03810.
  L-Histidine => L-Histidyl-tRNA(His). ATP + L-Histidine + tRNA(His) <=> AMP + Diphosphate + L-Histidyl-tRNA(His) (R03655, EC 6.1.1.21). Catalysed by histidyl-tRNA synthetase: BA173_00230.
  L-Isoleucine => L-Isoleucyl-tRNA(Ile). ATP + L-Isoleucine + tRNA(Ile) <=> AMP + Diphosphate + L-Isoleucyl-tRNA(Ile) (R03656, EC 6.1.1.5). Catalysed by isoleucyl-tRNA synthetase: BA173_07125.
  L-Leucine => L-Leucyl-tRNA. ATP + L-Leucine + tRNA(Leu) <=> AMP + Diphosphate + L-Leucyl-tRNA (R03657, EC 6.1.1.4). Catalysed by leucyl-tRNA synthetase: BA173_04295.
  L-Lysine => L-Lysyl-tRNA. ATP + L-Lysine + tRNA(Lys) <=> AMP + Diphosphate + L-Lysyl-tRNA (R03658, EC 6.1.1.6). Catalysed by lysyl-tRNA synthetase, class I: BA173_05970.
  L-Methionine => L-Methionyl-tRNA. ATP + L-Methionine + tRNA(Met) <=> AMP + Diphosphate + L-Methionyl-tRNA (R03659, EC 6.1.1.10). Catalysed by methionyl-tRNA synthetase: BA173_04640.
  L-Phenylalanine => L-Phenylalanyl-tRNA(Phe). ATP + L-Phenylalanine + tRNA(Phe) <=> AMP + Diphosphate + L-Phenylalanyl-tRNA(Phe) (R03660, EC 6.1.1.20). Catalysed by phenylalanyl-tRNA synthetase alpha chain: BA173_06590; phenylalanyl-tRNA synthetase beta chain: BA173_06585.
  L-Proline => L-Prolyl-tRNA(Pro). ATP + L-Proline + tRNA(Pro) <=> AMP + Diphosphate + L-Prolyl-tRNA(Pro) (R03661, EC 6.1.1.15). Catalysed by prolyl-tRNA synthetase: BA173_01260.
  L-Serine => L-Seryl-tRNA(Ser). ATP + L-Serine + tRNA(Ser) <=> AMP + Diphosphate + L-Seryl-tRNA(Ser) (R03662, EC 6.1.1.11). Catalysed by seryl-tRNA synthetase: BA173_04210.
  L-Threonine => L-Threonyl-tRNA(Thr). ATP + L-Threonine + tRNA(Thr) <=> AMP + Diphosphate + L-Threonyl-tRNA(Thr) (R03663, EC 6.1.1.3). Catalysed by threonyl-tRNA synthetase: BA173_00220.
  L-Tryptophan => L-Tryptophanyl-tRNA(Trp). ATP + L-Tryptophan + tRNA(Trp) <=> AMP + Diphosphate + L-Tryptophanyl-tRNA(Trp) (R03664, EC 6.1.1.2). Catalysed by tryptophanyl-tRNA synthetase: BA173_01125.
  L-Valine => L-Valyl-tRNA(Val). ATP + L-Valine + tRNA(Val) <=> AMP + Diphosphate + L-Valyl-tRNA(Val) (R03665, EC 6.1.1.9). Catalysed by valyl-tRNA synthetase: BA173_00355.
  L-Aspartate => L-Aspartyl-tRNA(Asp). tRNA(Asp) + L-Aspartate + ATP <=> L-Aspartyl-tRNA(Asp) + Diphosphate + AMP (R05577, EC 6.1.1.12). Catalysed by aspartyl-tRNA synthetase: BA173_03530.
  L-Glutamate => L-Glutamyl-tRNA(Glu). tRNA(Glu) + L-Glutamate + ATP <=> L-Glutamyl-tRNA(Glu) + Diphosphate + AMP (R05578, EC 6.1.1.17). Catalysed by glutamyl-tRNA synthetase: BA173_00675, BA173_00965.
  L-Serine => L-Seryl-tRNA(Sec). ATP + L-Serine + tRNA(Sec) <=> AMP + Diphosphate + L-Seryl-tRNA(Sec) (R08218, EC 6.1.1.11). Catalysed by seryl-tRNA synthetase: BA173_04210.

[Other genes on the map]
  BA173_03360: tRNA-Arg [K14219]
  BA173_05705: tRNA-Asp [K14221]
  BA173_02465: tRNA-Phe [K14231]
  BA173_03365: tRNA-Thr [K14234]
  BA173_05400: tRNA-Tyr [K14236]

Name of this pathway: Aminoacyl-tRNA biosynthesis - Rickettsia sp. MEAM1 (Bemisia tabaci)
KEGG pathway ric00970
Class: Genetic Information Processing > Translation
